CRISPR-Cas system in Syntrophus aciditrophicus SB

Genome GCF_000013405.1 (Thermodesulfobacteriota); 15 of 46 orthologous groups present.

- Cas3, CRISPR-Cas type I system-associated endonuclease/helicase Cas3 (COG1203): SYN_RS12930 (WP_041585115.1, 818 aa)
- Cmr4, CRISPR-Cas system type III CMR-effector complex subunit Cmr4, RAMP superfamily Cas7 group (COG1336): SYN_RS02860 (WP_148202461.1, 300 aa)
- Cas2, CRISPR/Cas system-associated endoribonuclease Cas2 (COG1343): SYN_RS02890 (WP_011416521.1, 91 aa), SYN_RS02895 (WP_011416522.1, 92 aa), SYN_RS12900 (WP_011418634.1, 96 aa)
- Cas10, CRISPR/Cas system-associated protein Cas10, large subunit of type III CRISPR-Cas systems, contains HD superfamily nuclease domain (COG1353): SYN_RS02850 (WP_011416507.1, 902 aa)
- Cmr1, CRISPR-Cas system type III CMR-effector complex subunit Cmr1, RAMP superfamily Cas7 group (COG1367): SYN_RS02845 (WP_011416506.1, 289 aa)
- Cas4, CRISPR/Cas system-associated exonuclease Cas4, RecB family (COG1468): SYN_RS12910 (WP_041585114.1, 210 aa)
- Cas1, CRISPR-Cas system-associated integrase Cas1 (COG1518): SYN_RS12905 (WP_011418635.1, 343 aa), SYN_RS15005 (WP_011416520.1, 386 aa)
- Cmr6, CRISPR/Cas system CMR subunit Cmr6, Cas7 group, RAMP superfamily (COG1604): SYN_RS15000 (WP_011416511.1, 463 aa)
- Cmr3, CRISPR-Cas system type III CMR-effector complex subunit Cmr3, RAMP superfamily Cas5 group (COG1769): SYN_RS02855 (WP_041584659.1, 317 aa)
- Cmr5, CRISPR-Cas system type III CMR-effector complex small subunit Cmr5 (COG3337): SYN_RS02865 (WP_011416510.1, 131 aa)
- Csa3, CRISPR-associated protein Csa3, CARF domain (COG3415): SYN_RS16040 (WP_148202487.1, 377 aa), SYN_RS16045 (WP_148202493.1, 377 aa)
- Cas7, CRISPR-Cas system type I effector complex subunit Cas7,  RAMP superfamily (COG3649): SYN_RS12915 (WP_011418637.1, 291 aa)
- Csm6, CRISPR-Cas system-associated protein Csm6, contains CARF domain (COG4006): SYN_RS02875 (WP_011416512.1, 370 aa)
- Cas6a, CRISPR/Cas system endoribonuclease Cas6, RAMP superfamily (COG5551): SYN_RS02835 (WP_041584658.1, 316 aa)
- Cas8c, CRISPR-Cas system type I-C effector complex large subunit Cas8c (COG5941): SYN_RS12920 (WP_011418638.1, 641 aa)
Not found in this genome: Csm5 (COG1332), Csm3 (COG1337), Csm2 (COG1421), Csx1 (COG1517), Csm4 (COG1567), Cas6 (COG1583), Cas5 (COG1688), Cas7 (COG1857), Cas3 (COG2254), Cas9 (COG3513), Cas4 (COG4343), Cas10d (COG5930), Cas12a (COG5931), Cas3f (COG5932), Cas5f (COG5933), Cas6e (COG5934), Cas6f (COG5935), Cas7f (COG5936), Cas8a4 (COG5937), Cas8b1 (COG5938), Cas8b2 (COG5939), Cas8b3 (COG5940), Cas8e (COG5942), Cas8f (COG5943), Cas8g1 (COG5944), Csb1gr7 (COG5945), Csb5gr5 (COG5946), Csc1gr5 (COG5947), Csc2gr7 (COG5948), Cse2gr11 (COG5949), Csx10gr5 (COG5950)
